# Photosynthesis > photophosphorylation > chlororespiration > NADH dehydrogenase-like (NDH) complex > subcomplex B > component PnsB5/NDH18

Organism: Oryza sativa ssp. japonica
Source: MapMan bin assignment (PLAZA 5.0)

Genes assigned to this bin (1):
- LOC4326936 (photosynthetic NDH subunit of subcomplex B 5, chloroplastic)

Identifier: 1.1.8.1.3.5
Parent bin: Photosynthesis > photophosphorylation > chlororespiration > NADH dehydrogenase-like (NDH) complex > subcomplex B
